# Nos3
Organism: Mus musculus (translated from human by orthology)
Modification: phosphorylation
Evidence: text mining, prediction, high-throughput screens or automatic expansion of pathway diagrams; not curated as such by hand; the effect may be indirect
Protein name: Nitric oxide synthase 3

Proteins and sites reported downstream:
1. Nos3: Thr494 [REACH; PMID 21143412, 23216343, 24244340, 34435256]; Tyr656 [REACH, Sparser; PMID 24876354]; Ser1176 [REACH, Sparser; PMID 19926872, 22982060, 24105420, 24251665, 24385682, 24757494, 25038487, 25785174, 26660551, 28329261, 29502102, 29760681, 30158991, 30226217, 30427893, 33670865]; Ser1178 [REACH; PMID 11470796, 16256120, 22001744, 33539947]
2. Ppp1r12a: Thr694 [Sparser; PMID 28300193]; Thr698 [Sparser; PMID 28300193]